Organism: Allium sativum
Source: MapMan bin assignment (PLAZA 5.0)

Genes assigned to this bin (2):
- Asa4G05894
- Asa4G05907

MapMan bin: Protein modification > protein folding > nascent polypeptide chaperone (TF)
Identifier: 18.13.3
Parent bin: Protein modification > protein folding
